Pathway: Valine, leucine and isoleucine biosynthesis - Phototrophicus methaneseepsis
KEGG pathway pmet00290
Organism: Phototrophicus methaneseepsis (Prokaryotes > Bacteria > Chloroflexota > Phototrophicus)
The steps and any description are KEGG's general ones. This genome's genes are matched to them by orthology.
Class: Metabolism > Amino acid metabolism

Valine/isoleucine biosynthesis, pyruvate => valine / 2-oxobutanoate => isoleucine (module M00019, complete in this genome)
1. Pyruvate => (S)-2-Acetolactate. (S)-2-Acetolactate + CO2 <=> 2 Pyruvate (R00226, EC 2.2.1.6). Catalysed by acetolactate synthase I/II/III large subunit: ilvB (G4Y79_14935); acetolactate synthase I/III small subunit: ilvN (G4Y79_14940).
2. (S)-2-Acetolactate <=> 3-Hydroxy-3-methyl-2-oxobutanoic acid (R05071, EC 1.1.1.86). Catalysed by ketol-acid reductoisomerase: G4Y79_09870, ilvC (G4Y79_14945).
3. 3-Hydroxy-3-methyl-2-oxobutanoic acid <=> (R)-2,3-Dihydroxy-3-methylbutanoate. (R)-2,3-Dihydroxy-3-methylbutanoate + NADP+ <=> 3-Hydroxy-3-methyl-2-oxobutanoic acid + NADPH + H+ (R04440, EC 1.1.1.86). Catalysed by ketol-acid reductoisomerase: G4Y79_09870, ilvC.
* Alternative to steps 2-3: (S)-2-Acetolactate => (R)-2,3-Dihydroxy-3-methylbutanoate. (R)-2,3-Dihydroxy-3-methylbutanoate + NADP+ <=> (S)-2-Acetolactate + NADPH + H+ (R04439, EC 1.1.1.86). Catalysed by ketol-acid reductoisomerase: G4Y79_09870, ilvC.
4. (R)-2,3-Dihydroxy-3-methylbutanoate => 3-Methyl-2-oxobutanoic acid. (R)-2,3-Dihydroxy-3-methylbutanoate <=> 3-Methyl-2-oxobutanoic acid + H2O (R04441, EC 4.2.1.9). Catalysed by dihydroxy-acid dehydratase: ilvD (G4Y79_24230).
5. 3-Methyl-2-oxobutanoic acid => L-Valine. L-Valine + 2-Oxoglutarate <=> 3-Methyl-2-oxobutanoic acid + L-Glutamate (R01214, EC 2.6.1.42). Catalysed by branched-chain amino acid aminotransferase: G4Y79_05755, G4Y79_14930.
6. New starting compound: 2-Oxobutanoate => (S)-2-Aceto-2-hydroxybutanoate. Pyruvate + 2-Oxobutanoate <=> (S)-2-Aceto-2-hydroxybutanoate + CO2 (R08648, EC 2.2.1.6). Catalysed by acetolactate synthase I/II/III large subunit: ilvB; acetolactate synthase I/III small subunit: ilvN.
7. (S)-2-Aceto-2-hydroxybutanoate <=> (R)-3-Hydroxy-3-methyl-2-oxopentanoate (R05069, EC 1.1.1.86). Catalysed by ketol-acid reductoisomerase: G4Y79_09870, ilvC.
8. (R)-3-Hydroxy-3-methyl-2-oxopentanoate <=> (R)-2,3-Dihydroxy-3-methylpentanoate. (R)-2,3-Dihydroxy-3-methylpentanoate + NADP+ <=> (R)-3-Hydroxy-3-methyl-2-oxopentanoate + NADPH + H+ (R05068, EC 1.1.1.86). Catalysed by ketol-acid reductoisomerase: G4Y79_09870, ilvC.
9. (R)-2,3-Dihydroxy-3-methylpentanoate => (S)-3-Methyl-2-oxopentanoic acid. (R)-2,3-Dihydroxy-3-methylpentanoate <=> (S)-3-Methyl-2-oxopentanoic acid + H2O (R05070, EC 4.2.1.9). Catalysed by dihydroxy-acid dehydratase: ilvD.
10. (S)-3-Methyl-2-oxopentanoic acid => L-Isoleucine. L-Isoleucine + 2-Oxoglutarate <=> (S)-3-Methyl-2-oxopentanoic acid + L-Glutamate (R02199, EC 2.6.1.42). Catalysed by branched-chain amino acid aminotransferase: G4Y79_05755, G4Y79_14930.

Leucine biosynthesis, 2-oxoisovalerate => 2-oxoisocaproate (module M00432, complete in this genome)
1. 3-Methyl-2-oxobutanoic acid + Acetyl-CoA => alpha-Isopropylmalate. alpha-Isopropylmalate + CoA <=> Acetyl-CoA + 3-Methyl-2-oxobutanoic acid + H2O (R01213, EC 2.3.3.13). Catalysed by 2-isopropylmalate synthase: G4Y79_14950, G4Y79_14970.
2. alpha-Isopropylmalate <=> (2R,3S)-3-Isopropylmalate. alpha-Isopropylmalate <=> 2-Isopropylmaleate + H2O (R03968, EC 4.2.1.33). Catalysed by 3-isopropylmalate/(R)-2-methylmalate dehydratase large subunit: leuC (G4Y79_14955); 3-isopropylmalate/(R)-2-methylmalate dehydratase small subunit: leuD (G4Y79_14965), G4Y79_18430. Then: (2R,3S)-3-Isopropylmalate <=> 2-Isopropylmaleate + H2O (R04001, EC 4.2.1.33). Catalysed by 3-isopropylmalate/(R)-2-methylmalate dehydratase large subunit: leuC; 3-isopropylmalate/(R)-2-methylmalate dehydratase small subunit: leuD, G4Y79_18430.
3. (2R,3S)-3-Isopropylmalate => 4-Methyl-2-oxopentanoate. (2R,3S)-3-Isopropylmalate + NAD+ <=> (2S)-2-Isopropyl-3-oxosuccinate + NADH + H+ (R04426, EC 1.1.1.85). Catalysed by 3-isopropylmalate dehydrogenase: leuB (G4Y79_14975). Then: 4-Methyl-2-oxopentanoate + CO2 <=> (2S)-2-Isopropyl-3-oxosuccinate (R01652). Non-enzymatic.

Isoleucine biosynthesis, pyruvate => 2-oxobutanoate (module M00535, partly present)
1. Pyruvate => (R)-2-Methylmalate. Reaction R07399. No gene is listed for this step.
2. (R)-2-Methylmalate => 2-Methylmaleate. (R)-2-Methylmalate <=> 2-Methylmaleate + H2O (R03896, EC 4.2.1.35). Catalysed by 3-isopropylmalate/(R)-2-methylmalate dehydratase large subunit: leuC; 3-isopropylmalate/(R)-2-methylmalate dehydratase small subunit: leuD, G4Y79_18430.
3. 2-Methylmaleate => D-erythro-3-Methylmalate. 2-Methylmaleate + H2O <=> D-erythro-3-Methylmalate (R03898, EC 4.2.1.35). Catalysed by 3-isopropylmalate/(R)-2-methylmalate dehydratase large subunit: leuC; 3-isopropylmalate/(R)-2-methylmalate dehydratase small subunit: leuD, G4Y79_18430.
4. D-erythro-3-Methylmalate => 2-Oxobutanoate. 2-Oxobutanoate + CO2 + NADH + H+ <=> D-erythro-3-Methylmalate + NAD+ (R00994, EC 1.1.1.85). Catalysed by 3-isopropylmalate dehydrogenase: leuB.

Further reactions
* L-Threonine => 2-Oxobutanoate. L-Threonine <=> 2-Oxobutanoate + Ammonia (R00996, EC 4.3.1.19). Catalysed by threonine dehydratase: G4Y79_00415.
* L-Leucine <=> 4-Methyl-2-oxopentanoate. L-Leucine + 2-Oxoglutarate <=> 4-Methyl-2-oxopentanoate + L-Glutamate (R01090, EC 2.6.1.42). Catalysed by branched-chain amino acid aminotransferase: G4Y79_05755, G4Y79_14930.

Modules complete in this genome
* Valine/isoleucine biosynthesis, pyruvate => valine / 2-oxobutanoate => isoleucine (M00019)
* Isoleucine biosynthesis, threonine => 2-oxobutanoate => isoleucine (M00570)
* Leucine biosynthesis, 2-oxoisovalerate => 2-oxoisocaproate (M00432)
